Organism: Pseudaquabacterium pictum. Proteins placed by automatic annotation (unreviewed entries).

Member: purine-nucleoside phosphorylase (EC 2.4.2.1). Genes: mtnP_2 (AQPW35_19000, A0A480AMA4)
  a purine D-ribonucleoside + phosphate = a purine nucleobase + alpha-D-ribose 1-phosphate [RHEA:19805]
Other members. Genes: AQPW35_38080 (A0A480AX96)

Pathway: purine nucleoside salvage (purine metabolism) in Pseudaquabacterium pictum.
